Entner-Doudoroff pathway in Granulicella arctica

Class: Carbohydrate metabolism. Proteins placed by automatic annotation (unreviewed entries).

Member: phosphogluconate dehydratase (EC 4.2.1.12). Genes: edd (HDF17_000385, A0A7Y9PDU4)
  6-phospho-D-gluconate = 2-dehydro-3-deoxy-6-phospho-D-gluconate + H2O [RHEA:17277]
